MapMan bin: Protein homeostasis > protein quality control > ER Quality Control (ERQC) machinery > BiP chaperone system > nucleotide exchange factor (Grp170)
Species: Lotus japonicus
Database: MapMan bin assignment (MapMan store resource 543)
Identifier: 19.1.1.2.5
Parent bin: Protein homeostasis > protein quality control > ER Quality Control (ERQC) machinery > BiP chaperone system

Genes assigned to this bin (1):
- lotjagi6g1v0035100
